EMBL GEMs Zhouia amylolytica CGMCC 1 6114: Transport, Inner Membrane
Organism: Zhouia amylolytica CGMCC 1 6114
77 reactions and 25 genes.
The model file names no subsystems; reactions are grouped by the subsystem or pathway that their identifiers have in BiGG, VMH, KEGG or MetaCyc, so a group may be only a fragment of its pathway.

reaction | equation | compartment | EC | gene rule | PMID
2-Acyl-sn-glycero-3-phosphoethanolamine (n-C14:0) transporter via facilitated diffusion (periplasm) | 2-Acyl-sn-glycero-3-phosphoethanolamine (n-C14:0) [periplasm] -> 2-Acyl-sn-glycero-3-phosphoethanolamine (n-C14:0) [cytosol] | several | - | - | -
2-Acyl-sn-glycero-3-phosphoethanolamine (n-C14:1) transporter via facilitated diffusion (periplasm) | 2-Acyl-sn-glycero-3-phosphoethanolamine (n-C14:1) [periplasm] -> 2-Acyl-sn-glycero-3-phosphoethanolamine (n-C14:1) [cytosol] | several | - | - | -
2-Acyl-sn-glycero-3-phosphoethanolamine (n-C16:0) transporter via facilitated diffusion (periplasm) | 2-Acyl-sn-glycero-3-phosphoethanolamine (n-C16:0) [periplasm] -> 2-Acyl-sn-glycero-3-phosphoethanolamine (n-C16:0) [cytosol] | several | - | - | -
2-Acyl-sn-glycero-3-phosphoethanolamine (n-C18:0) transporter via facilitated diffusion (periplasm) | 2-Acyl-sn-glycero-3-phosphoethanolamine (n-C18:0) [periplasm] -> 2-Acyl-sn-glycero-3-phosphoethanolamine (n-C18:0) [cytosol] | several | - | - | -
2-Acyl-sn-glycero-3-phosphoethanolamine (n-C18:1) transporter via facilitated diffusion (periplasm) | 2-Acyl-sn-glycero-3-phosphoethanolamine (n-C18:1) [periplasm] -> 2-Acyl-sn-glycero-3-phosphoethanolamine (n-C18:1) [cytosol] | several | - | - | -
2-Acyl-sn-glycero-3-phosphoglycerol (n-C16:0) transporter via facilitated diffusion (periplasm) | 2-Acyl-sn-glycero-3-phosphoglycerol (n-C16:0) [periplasm] -> 2-Acyl-sn-glycero-3-phosphoglycerol (n-C16:0) [cytosol] | several | - | - | -
2-Acyl-sn-glycero-3-phosphoglycerol (n-C16:1) transporter via facilitated diffusion (periplasm) | 2-Acyl-sn-glycero-3-phosphoglycerol (n-C16:1) [periplasm] -> 2-Acyl-sn-glycero-3-phosphoglycerol (n-C16:1) [cytosol] | several | - | - | -
2-Acyl-sn-glycero-3-phosphoglycerol (n-C18:0) transporter via facilitated diffusion (periplasm) | 2-Acyl-sn-glycero-3-phosphoglycerol (n-C18:0) [periplasm] -> 2-Acyl-sn-glycero-3-phosphoglycerol (n-C18:0) [cytosol] | several | - | - | -
H+/Isovalerate symport (periplasm) | H+ [periplasm] + 3-Methylbutanoic acid [periplasm] -> H+ [cytosol] + 3-Methylbutanoic acid [cytosol] | several | - | WP_074979559.1 | -
Na+/Isovalerate symport (periplasm) | Sodium [periplasm] + 3-Methylbutanoic acid [periplasm] -> Sodium [cytosol] + 3-Methylbutanoic acid [cytosol] | several | - | WP_074979559.1 | -
3OXOADPt LPAREN pp RPAREN | H+ [periplasm] + 3-Oxoadipate [periplasm] <-> H+ [cytosol] + 3-Oxoadipate [cytosol] | several | - | - | -
4 hydroxyphenylacetate transport in via proton symport periplasm | H+ [periplasm] + 4-Hydroxyphenylacetate [periplasm] -> H+ [cytosol] + 4-Hydroxyphenylacetate [cytosol] | several | - | WP_083425911.1 | -
4-aminobutyrate transport in via proton symport (periplasm) | 4-Aminobutanoate [periplasm] + H+ [periplasm] -> 4-Aminobutanoate [cytosol] + H+ [cytosol] | several | - | WP_074980116.1 | -
Acetoacetate transport via proton symport  (periplasm) | Acetoacetate [periplasm] + H+ [periplasm] <-> Acetoacetate [cytosol] + H+ [cytosol] | several | - | WP_074978161.1 | -
Acetate reversible transport via proton symport (periplasm) | Acetate [periplasm] + H+ [periplasm] <-> Acetate [cytosol] + H+ [cytosol] | several | - | WP_074979559.1 | -
Na+/Acetate symport (periplasm) | Acetate [periplasm] + Sodium [periplasm] <-> Acetate [cytosol] + Sodium [cytosol] | several | - | WP_074979559.1 | -
D-alanyl-D-alanine (DalaDala) transport via ABC system (periplasm) | ATP [cytosol] + H2O [cytosol] + D-Alanyl-D-alanine [periplasm] -> ADP [cytosol] + D-Alanyl-D-alanine [cytosol] + H+ [cytosol] + Phosphate [cytosol] | several | - | - | -
L-asparagine reversible transport via proton symport (periplasm) | L-Asparagine [periplasm] + H+ [periplasm] <-> L-Asparagine [cytosol] + H+ [cytosol] | several | - | - | -
Arsenite transporter via sodium antiport (periplasm) | Arsenite [cytosol] + Sodium [periplasm] -> Sodium [cytosol] + Arsenite [periplasm] | several | - | WP_074979485.1 | -
L-aspartate transport in via proton symport (periplasm) | L-Aspartate [periplasm] + H+ [periplasm] -> L-Aspartate [cytosol] + H+ [cytosol] | several | - | WP_038263658.1 | -
Butyrate transport via proton symport, reversible (periplasm) | Butyrate (n-C4:0) [periplasm] + H+ [periplasm] <-> Butyrate (n-C4:0) [cytosol] + H+ [cytosol] | several | - | WP_074978161.1 or WP_074979559.1 | -
Butyrate transport via sodium symport (periplasm) | Butyrate (n-C4:0) [periplasm] + Sodium [periplasm] -> Butyrate (n-C4:0) [cytosol] + Sodium [cytosol] | several | - | WP_074979559.1 | -
Choline transport via proton symport (periplasm) | Choline [periplasm] + H+ [periplasm] -> Choline [cytosol] + H+ [cytosol] | several | - | WP_074979361.1 | -
CO2 transporter via diffusion (periplasm) | CO2 [periplasm] <-> CO2 [cytosol] | several | - | none (spontaneous) | -
Coprogen transport via ABC system (periplasm) | ATP [cytosol] + H2O [cytosol] + Coprogen [periplasm] -> ADP [cytosol] + Coprogen [cytosol] + H+ [cytosol] + Phosphate [cytosol] | several | - | - | -
L-cysteine export via facilitated transport | L-Cysteine [cytosol] -> L-Cysteine [periplasm] | several | - | WP_038267357.1 | -
D-arabinose transport via proton antiport (periplasm) | H+ [periplasm] + D Arabinose [cytosol] -> H+ [cytosol] + D Arabinose [periplasm] | several | - | WP_074978454.1 | -
Ethanol reversible transport via diffusion (periplasm) | Ethanol [periplasm] <-> Ethanol [cytosol] | several | - | none (spontaneous) | -
Fatty-acid--CoA ligase (isobutanoate transport via vectoral Co-A coupling) | ATP [cytosol] + CoA [cytosol] + H+ [periplasm] + Isobutyrate [periplasm] -> AMP [cytosol] + H+ [cytosol] + Diphosphate [cytosol] + Isobutyryl-CoA [cytosol] | several | - | - | -
Iron (II) transport via ABC system (GTP) (periplasm) | GTP [cytosol] + H2O [cytosol] + Fe2+ [periplasm] -> Fe2+ [cytosol] + GDP [cytosol] + H+ [cytosol] + Phosphate [cytosol] | several | - | WP_074980240.1 | -
Iron (III) transport via ABC system (GTP) (periplasm) | GTP [cytosol] + H2O [cytosol] + Fe3+ [periplasm] -> Fe3+ [cytosol] + GDP [cytosol] + H+ [cytosol] + Phosphate [cytosol] | several | - | WP_074980240.1 | -
Enterochelin transport2 via ABC system periplasm | ATP [cytosol] + Enterochelin [cytosol] + H2O [cytosol] -> ADP [cytosol] + H+ [cytosol] + Phosphate [cytosol] + Enterochelin [periplasm] | several | - | WP_074979711.1 | -
D-fructose transport via PEP:Pyr PTS (periplasm) | Phosphoenolpyruvate [cytosol] + D-Fructose [periplasm] -> D-Fructose 1-phosphate [cytosol] + Pyruvate [cytosol] | several | - | - | -
Pyruvate reversible transport via proton symport (periplasm) | H+ [periplasm] + Pyruvate [periplasm] <-> H+ [cytosol] + Pyruvate [cytosol] | several | - | WP_074979559.1 | -
L-fucose transport via proton symport (periplasm) | L-Fucose [periplasm] + H+ [periplasm] <-> L-Fucose [cytosol] + H+ [cytosol] | several | - | WP_074977779.1 or WP_074978457.1 | -
L-galactonate transport via proton symport (periplasm) | L-Galactonate [periplasm] + H+ [periplasm] -> L-Galactonate [cytosol] + H+ [cytosol] | several | - | - | -
D-glucuronate transport via proton symport, reversible (periplasm) | D-Glucuronate [periplasm] + H+ [periplasm] <-> D-Glucuronate [cytosol] + H+ [cytosol] | several | - | - | -
L-glutamate transport via proton symport, reversible (periplasm) | L-Glutamate [periplasm] + H+ [periplasm] <-> L-Glutamate [cytosol] + H+ [cytosol] | several | - | WP_038263658.1 | -
Glycerol transport via channel (periplasm) | Glycerol [cytosol] <-> Glycerol [periplasm] | several | - | none (spontaneous) | -
H2O transport via diffusion (periplasm) | H2O [periplasm] <-> H2O [cytosol] | several | - | none (spontaneous) | -
Hydrogen transport diffusion (periplasm) | H2 [periplasm] <-> H2 [cytosol] | several | - | none (spontaneous) | -
Hexanoate transport via proton symport, reversible (periplasm) | H+ [periplasm] + Hexanoate (n-C6:0) [periplasm] <-> H+ [cytosol] + Hexanoate (n-C6:0) [cytosol] | several | - | WP_074978161.1 | -
Hypoxanthine transport (periplasm) | Hypoxanthine [periplasm] <-> Hypoxanthine [cytosol] | several | - | - | -
L-isoleucine reversible transport via proton symport (periplasm) | H+ [periplasm] + L-Isoleucine [periplasm] <-> H+ [cytosol] + L-Isoleucine [cytosol] | several | - | WP_074976514.1 | -
Na+/myo-inositol symporter (periplasm) | Myo-Inositol [periplasm] + Sodium [periplasm] -> Myo-Inositol [cytosol] + Sodium [cytosol] | several | - | WP_038264235.1 | -
KDO(2)-lipid IV A transport via ABC system (periplasm) | ATP [cytosol] + H2O [cytosol] + KDO(2)-lipid IV(A) [cytosol] -> ADP [cytosol] + H+ [cytosol] + Phosphate [cytosol] + KDO(2)-lipid IV(A) [periplasm] | several | - | WP_038266254.1 or WP_074976894.1 | -
L-alanyl-D-glutamate transport in via proton symport (periplasm) | L-alanine-D-glutamate [periplasm] + H+ [periplasm] -> L-alanine-D-glutamate [cytosol] + H+ [cytosol] | several | - | WP_038268900.1 | -
L-leucine reversible transport via proton symport (periplasm) | H+ [periplasm] + L-Leucine [periplasm] <-> H+ [cytosol] + L-Leucine [cytosol] | several | - | WP_074976514.1 | -
Methanol reversible transport via diffusion (periplasm) | Methanol [periplasm] <-> Methanol [cytosol] | several | - | none (spontaneous) | -
NMN permease (periplasm) | NMN [periplasm] -> NMN [cytosol] | several | - | WP_038267319.1 | -
Oxalate:Formate antiporter (periplasm) | Formate [cytosol] + Oxalate [periplasm] <-> Oxalate [cytosol] + Formate [periplasm] | several | - | - | -
Phenylacetic acid transport via sodium symport MSF | Sodium [periplasm] + Phenylacetic acid [periplasm] <-> Sodium [cytosol] + Phenylacetic acid [cytosol] | several | - | - | -
Phosphatidylethanolamine transport via ABC system (n-C12:0, periplasm) | ATP [cytosol] + H2O [cytosol] + Phosphatidylethanolamine (didodecanoyl, n-C12:0) [cytosol] -> ADP [cytosol] + H+ [cytosol] + Phosphate [cytosol] + Phosphatidylethanolamine (didodecanoyl, n-C12:0) [periplasm] | several | - | WP_038266254.1 or WP_074976894.1 | -
Phosphatidylethanolamine transport via ABC system (n-C14:0, periplasm) | ATP [cytosol] + H2O [cytosol] + Phosphatidylethanolamine (ditetradecanoyl, n-C14:0) [cytosol] -> ADP [cytosol] + H+ [cytosol] + Phosphate [cytosol] + Phosphatidylethanolamine (ditetradecanoyl, n-C14:0) [periplasm] | several | - | WP_038266254.1 or WP_074976894.1 | -
Phosphatidylethanolamine transport via ABC system (n-C14:1, periplasm) | ATP [cytosol] + H2O [cytosol] + Phosphatidylethanolamine (ditetradec-7-enoyl, n-C14:1) [cytosol] -> ADP [cytosol] + H+ [cytosol] + Phosphate [cytosol] + Phosphatidylethanolamine (ditetradec-7-enoyl, n-C14:1) [periplasm] | several | - | WP_038266254.1 or WP_074976894.1 | -
Phosphatidylethanolamine transport via ABC system (n-C16:0, periplasm) | ATP [cytosol] + H2O [cytosol] + Phosphatidylethanolamine (dihexadecanoyl, n-C16:0) [cytosol] -> ADP [cytosol] + H+ [cytosol] + Phosphate [cytosol] + Phosphatidylethanolamine (dihexadecanoyl, n-C16:0) [periplasm] | several | - | WP_038266254.1 or WP_074976894.1 | -
Phosphatidylethanolamine transport via ABC system (n-C18:0, periplasm) | ATP [cytosol] + H2O [cytosol] + Phosphatidylethanolamine (dioctadecanoyl, n-C18:0) [cytosol] -> ADP [cytosol] + H+ [cytosol] + Phosphate [cytosol] + Phosphatidylethanolamine (dioctadecanoyl, n-C18:0) [periplasm] | several | - | WP_038266254.1 or WP_074976894.1 | -
Phosphatidylethanolamine transport via ABC system (n-C18:1, periplasm) | ATP [cytosol] + H2O [cytosol] + Phosphatidylethanolamine (dioctadec-11-enoyl, n-C18:1) [cytosol] -> ADP [cytosol] + H+ [cytosol] + Phosphate [cytosol] + Phosphatidylethanolamine (dioctadec-11-enoyl, n-C18:1) [periplasm] | several | - | WP_038266254.1 or WP_074976894.1 | -
Phosphatidylglycerol transport via ABC system (n-C16:0, periplasm) | ATP [cytosol] + H2O [cytosol] + Phosphatidylglycerol (dihexadecanoyl, n-C16:0) [cytosol] -> ADP [cytosol] + H+ [cytosol] + Phosphate [cytosol] + Phosphatidylglycerol (dihexadecanoyl, n-C16:0) [periplasm] | several | - | WP_038266254.1 or WP_074976894.1 | -
Phosphatidylglycerol transport via ABC system (n-C16:1, periplasm) | ATP [cytosol] + H2O [cytosol] + Phosphatidylglycerol (dihexadec-9-enoyl, n-C16:1) [cytosol] -> ADP [cytosol] + H+ [cytosol] + Phosphate [cytosol] + Phosphatidylglycerol (dihexadec-9-enoyl, n-C16:1) [periplasm] | several | - | WP_038266254.1 or WP_074976894.1 | -
Phosphatidylglycerol transport via ABC system (n-C18:0, periplasm) | ATP [cytosol] + H2O [cytosol] + Phosphatidylglycerol (dioctadecanoyl, n-C18:0) [cytosol] -> ADP [cytosol] + H+ [cytosol] + Phosphate [cytosol] + Phosphatidylglycerol (dioctadecanoyl, n-C18:0) [periplasm] | several | - | WP_038266254.1 or WP_074976894.1 | -
Phosphatidylglycerophosphate transport via ABC system (n-C16:1, periplasm) | ATP [cytosol] + H2O [cytosol] + Phosphatidylglycerophosphate (dihexadec-9-enoyl, n-C16:1) [cytosol] -> ADP [cytosol] + H+ [cytosol] + Phosphate [cytosol] + Phosphatidylglycerophosphate (dihexadec-9-enoyl, n-C16:1) [periplasm] | several | - | WP_038266254.1 or WP_074976894.1 | -
Inorganic diphosphatase (one proton translocation) (periplasm) | H2O [cytosol] + Diphosphate [cytosol] -> 2 Phosphate [cytosol] + H+ [periplasm] | several | 3.6.1.1 | WP_074977458.1 | -
H+/Propionate symporter (periplasm) | H+ [periplasm] + Propionate (n-C3:0) [periplasm] -> H+ [cytosol] + Propionate (n-C3:0) [cytosol] | several | - | WP_074979559.1 | -
Na+/Propionate symporter (periplasm) | Sodium [periplasm] + Propionate (n-C3:0) [periplasm] -> Sodium [cytosol] + Propionate (n-C3:0) [cytosol] | several | - | WP_074977633.1 or WP_074979559.1 | -
L-Prolinylglycine (Pro-Gly) transport via ABC system (periplasm) | ATP [cytosol] + H2O [cytosol] + L-Prolinylglycine [periplasm] -> ADP [cytosol] + H+ [cytosol] + Phosphate [cytosol] + L-Prolinylglycine [cytosol] | several | - | - | -
Na+/Proline-L symporter (periplasm) | Sodium [periplasm] + L-Proline [periplasm] -> Sodium [cytosol] + L-Proline [cytosol] | several | - | WP_074977633.1 | -
Pyruvate transport via sodium symport | Sodium [periplasm] + Pyruvate [periplasm] -> Sodium [cytosol] + Pyruvate [cytosol] | several | - | WP_074979559.1 | -
Salmochelin S4 transport via ABC system periplasm | ATP [cytosol] + H2O [cytosol] + Salmochelin-S4 [cytosol] -> ADP [cytosol] + H+ [cytosol] + Phosphate [cytosol] + Salmochelin-S4 [periplasm] | several | - | WP_074979711.1 | -
Taurine transport via ABC system (periplasm) | ATP [cytosol] + H2O [cytosol] + Taurine [periplasm] -> ADP [cytosol] + H+ [cytosol] + Phosphate [cytosol] + Taurine [cytosol] | several | 3.6.3.36 | - | -
L-valine reversible transport via proton symport (periplasm) | H+ [periplasm] + L-Valine [periplasm] <-> H+ [cytosol] + L-Valine [cytosol] | several | - | WP_074976514.1 | -
D-xylose transport in via proton symport (periplasm) | H+ [periplasm] + D-Xylose [periplasm] -> H+ [cytosol] + D-Xylose [cytosol] | several | - | WP_074978278.1 or WP_074978488.1 | -
L-xylulose transport in via proton symport (periplasm) | H+ [periplasm] + L-Xylulose [periplasm] -> H+ [cytosol] + L-Xylulose [cytosol] | several | - | - | -
Arsenate reversible transport via symport (periplasm) | H+ [periplasm] + Arsenate [periplasm] <-> Arsenate [cytosol] + H+ [cytosol] | several | - | - | -
Arsenate transporter via sodium antiport (periplasm) | Arsenate [cytosol] + Sodium [periplasm] -> Sodium [cytosol] + Arsenate [periplasm] | several | - | WP_074979485.1 | -
Indole transport via proton symport, irreversible (periplasm) | H+ [cytosol] + Indole [cytosol] -> H+ [periplasm] + Indole [periplasm] | several | - | WP_038267973.1 or (WP_038267973.1 and WP_074978046.1) | -
Indole transport via proton symport, reversible (periplasm) | H+ [periplasm] + Indole [periplasm] <-> H+ [cytosol] + Indole [cytosol] | several | - | - | -

Genes: WP_074979559.1, WP_083425911.1, WP_074980116.1, WP_074978161.1, WP_074979485.1, WP_038263658.1, WP_074979361.1, WP_038267357.1, WP_074978454.1, WP_074980240.1, WP_074979711.1, WP_074977779.1, WP_074978457.1, WP_074976514.1, WP_038267973.1, WP_074978046.1, WP_038264235.1, WP_038266254.1, WP_074976894.1, WP_038268900.1, WP_038267319.1, WP_074977458.1, WP_074977633.1, WP_074978278.1, WP_074978488.1